Fatty acid metabolism in Notechis scutatus

Class: Lipid metabolism. Proteins placed by automatic annotation (unreviewed entries).

Member: palmitoyl-CoA hydrolase (EC 3.1.2.2). Genes: ACOT11 (A0A6J1TUN3)
  hexadecanoyl-CoA + H2O = hexadecanoate + CoA + H(+) [RHEA:16645]
  tetradecanoyl-CoA + H2O = tetradecanoate + CoA + H(+) [RHEA:40119]
  dodecanoyl-CoA + H2O = dodecanoate + CoA + H(+) [RHEA:30135]
  butanoyl-CoA + H2O = butanoate + CoA + H(+) [RHEA:40111]
Member. Genes: ACOT12 (A0A6J1UIN1)
  butanoyl-CoA + H2O = butanoate + CoA + H(+) [RHEA:40111]
Other members. Genes: LOC113410418 (A0A6J1TR15)
